Organism: Micromonospora orduensis. Proteins placed by automatic annotation (unreviewed entries).

Sub-pathway: 2-amino-4-hydroxy-6-hydroxymethyl-7,8-dihydropteridine diphosphate from 7,8-dihydroneopterin triphosphate
Step 3 of 4: dihydroneopterin aldolase (EC 4.1.2.25). Genes: folB (FHG89_05380, A0A5C4QXT6)
  7,8-dihydroneopterin = 6-hydroxymethyl-7,8-dihydropterin + glycolaldehyde [RHEA:10540]
Step 4 of 4: 2-amino-4-hydroxy-6-hydroxymethyldihydropteridine diphosphokinase (EC 2.7.6.3). Genes: folK (FHG89_05375, A0A5C4QXQ4)
  6-hydroxymethyl-7,8-dihydropterin + ATP = (7,8-dihydropterin-6-yl)methyl diphosphate + AMP + H(+) [RHEA:11412]

Sub-pathway: 7,8-dihydrofolate from 2-amino-4-hydroxy-6-hydroxymethyl-7,8-dihydropteridine diphosphate and 4-aminobenzoate
Step 1 of 2: dihydropteroate synthase (EC 2.5.1.15). Genes: folP (FHG89_05385, A0A5C4QXS0)
  (7,8-dihydropterin-6-yl)methyl diphosphate + 4-aminobenzoate = 7,8-dihydropteroate + diphosphate [RHEA:19949]

Not placed at a step:
Other members. Genes: folP (FHG89_25895, A0A5C4QCH7)

Pathway: tetrahydrofolate biosynthesis (cofactor biosynthesis) in Micromonospora orduensis.
